pyruvate fermentation to propanoate I in Paragemmobacter aquarius
Subsystem of Gemmobacter-aquarius (paromita98/RECONSTRUCTION-OF-GENOME-SCALE-METABOLIC-MODEL), a genome-scale metabolic model of Paragemmobacter aquarius. It holds 12 reactions and 8 genes.

- NAD + L-Malate <-> H+ + NADH + Oxaloacetate in the cytosol. (S)-malate:NAD+ oxidoreductase (EC 1.1.1.37), encoded by NZ_CP028918_1_2715142_2716008.
- Pyruvate + D-methylmalonyl-CoA <-> Oxaloacetate + Propionyl-CoA in the cytosol. (S)-2-Methyl-3-oxopropanoyl-CoA:pyruvate carboxyltransferase (EC 2.1.3.1), encoded by NZ_CP028918_1_889833_886393.
- Succinate + Propionyl-CoA <-> Succinyl-CoA + Propionate in the cytosol. Propanoyl-CoA: succinate CoA-transferase (EC 2.8.3.27), no gene assigned.
- L-methylmalonyl-CoA <-> Succinyl-CoA in the cytosol. (R)-Methylmalonyl-CoA CoA-carbonylmutase (EC 5.4.99.2), encoded by NZ_CP028918_1_1052682_1054829 or NZ_CP028918_1_2657739_2659820.
- L-Malate <-> H2O + Fumarate in the cytosol. (S)-malate hydro-lyase (fumarate-forming) (EC 4.2.1.2), encoded by NZ_CP028918_1_2397657_2399033.
- Fumarate + Menaquinol 8 -> Succinate + Menaquinone 8 in the cytosol. fumarate reductase (EC 1.3.5.1), encoded by NZ_CP028918_1_2706923_2706237.
- Succinate + Ubiquinone-8 -> Fumarate + Ubiquinol-8 in the cytosol. fumarate reductase complex (i.e. FRD, involved in anaerobic respiration, repressed in aerobic respiration) (EC 1.3.5.1), encoded by NZ_CP028918_1_2706923_2706237 or NZ_CP028918_1_2709538_2707760.
- Fumarate + 2-Demethylmenaquinol 8 -> Succinate + 2-Demethylmenaquinone 8 in the cytosol. fumarate reductase (EC 1.3.5.1), encoded by NZ_CP028918_1_2706923_2706237.
- Succinate + Ubiquinone-6 -> Fumarate + Ubiquinol-6 in the cytosol. Succinic dehydrogenase (EC 1.3.5.1), encoded by NZ_CP028918_1_2706923_2706237 or NZ_CP028918_1_2709538_2707760.
- Fumarate [cytosol] + mql7 [extracellular space] <-> Succinate [cytosol] + Menaquinone 7 [extracellular space]. succinate dehydrogenase (menaquinol 7:0 proton) (EC 1.3.5.1), encoded by NZ_CP028918_1_2706923_2706237.
- Fumarate [cytosol] + methymenaquinol 7 [extracellular space] -> Succinate [cytosol] + methylmenaquinone 7 [extracellular space]. succinate dehydrogenase (methylmenaquinol 7: 0proton) (EC 1.3.5.1), encoded by NZ_CP028918_1_2706923_2706237.
- L-methylmalonyl-CoA <-> D-methylmalonyl-CoA in the cytosol. Methylmalonyl-CoA epimerase (EC 5.1.99.1), encoded by NZ_CP028918_1_2662192_2661791.

Genes: NZ_CP028918_1_2715142_2716008, NZ_CP028918_1_1052682_1054829, NZ_CP028918_1_2657739_2659820, NZ_CP028918_1_889833_886393, NZ_CP028918_1_2397657_2399033, NZ_CP028918_1_2662192_2661791, NZ_CP028918_1_2706923_2706237, NZ_CP028918_1_2709538_2707760